Glyoxylate cycle in Alteriqipengyuania lutimaris

Class: Carbohydrate metabolism. Proteins placed by automatic annotation (unreviewed entries).

Sub-pathway: (S)-malate from isocitrate
Step 2 of 2: malate synthase (EC 2.3.3.9). Genes: glcB (DL238_07155, A0A395LK97)
  glyoxylate + acetyl-CoA + H2O = (S)-malate + CoA + H(+) [RHEA:18181]
